Glyoxylate cycle in Gluconacetobacter takamatsuzukensis

Class: Carbohydrate metabolism. Proteins placed by automatic annotation (unreviewed entries).

Sub-pathway: (S)-malate from isocitrate
Step 2 of 2: malate synthase (EC 2.3.3.9). Genes: glcB (HLH27_14270, A0A7W4PS91)
  glyoxylate + acetyl-CoA + H2O = (S)-malate + CoA + H(+) [RHEA:18181]
